Pathway: Taurine and hypotaurine metabolism - Providencia huaxiensis
KEGG pathway prq00430
Organism: Providencia huaxiensis (Prokaryotes > Bacteria > Enterobacteria > Providencia)
The steps and any description are KEGG's general ones. This genome's genes are matched to them by orthology.
Class: Metabolism > Metabolism of other amino acids

Phosphate acetyltransferase-acetate kinase pathway, acetyl-CoA => acetate (module M00579, complete in this genome):
1. Acetyl-CoA <=> Acetyl phosphate. Acetyl-CoA + Orthophosphate <=> CoA + Acetyl phosphate (R00230, EC 2.3.1.8). Catalysed by phosphate acetyltransferase: CYG50_02650; putative phosphotransacetylase: CYG50_19300.
2. Acetyl phosphate <=> Acetate. ATP + Acetate <=> ADP + Acetyl phosphate (R00315, EC 2.7.2.1). Catalysed by acetate kinase: CYG50_02655.

Further reactions:
L-Cysteate => Taurine. L-Cysteate <=> Taurine + CO2 (R01682, EC 4.1.1.15). Catalysed by glutamate decarboxylase: CYG50_17160.
Taurine => 5-L-Glutamyl-taurine. (5-L-Glutamyl)-peptide + Taurine <=> Peptide + 5-L-Glutamyl-taurine (R01687, EC 2.3.2.2). Catalysed by gamma-glutamyltranspeptidase / glutathione hydrolase: ggt (CYG50_12100).
3-Sulfino-L-alanine => Hypotaurine. 3-Sulfino-L-alanine <=> Hypotaurine + CO2 (R02466, EC 4.1.1.15). Catalysed by glutamate decarboxylase: CYG50_17160.

Compounds on the reference map, across all species:
Pyruvate; Acetyl-CoA; L-Glutamate; 2-Oxoglutarate; Acetate; L-Alanine; Acetaldehyde; Sulfite; L-Cysteine; Acetyl phosphate; Taurine; L-Cysteate; Hypotaurine; Sulfoacetaldehyde; 3-Sulfino-L-alanine; Cysteamine; Taurocyamine; N-Phosphotaurocyamine; Taurocholate; 2-Hydroxyethanesulfonate; 5-L-Glutamyl-taurine; Aminoacetaldehyde; Sulfoacetate; Sulfoacetyl-CoA

Modules complete in this genome:
Phosphate acetyltransferase-acetate kinase pathway, acetyl-CoA => acetate (M00579)

Related pathways:
Cysteine and methionine metabolism; Cyanoamino acid metabolism; Glutathione metabolism; Pyruvate metabolism; Sulfur metabolism
